Fatty Acid Oxidation (Butanoate) (SMP0372930)

Organism: Bacteroides sp. 4_1_36
Category: Metabolite Pathway / Metabolic
Propagated by homology from SMP0001033

Description
Fatty acid oxidation is also known as beta-oxidation. Fatty acids are an important energy source because they are anhydrous and can be reduced. Fatty acids are good sources of energy as they yield more energy than carbohydrates. The fatty acid oxidation pathway degrades fatty acids into acetyl-CoA under anaerobic and aerobic conditions. Enzymes of this pathway can process short and long chain fatty acids. The first step in the pathway is the conversion of acyl-CoA to enoyl-CoA. The pathway continues in a cycle, each turn removing two carbon atoms from the input acyl-CoA to produce acetyl-CoA. Each turn also produces NADH.

Proteins
3-oxoacyl-[acyl-carrier-protein] synthase 2

Genes in the diagram
DXD65_08175, HMPREF1007_00606, fabF, DXB40_18285

Compounds and other labels in the diagram
3-Hydroxybutyryl-CoA; Acetoacetyl-CoA; Acetyl-CoA; Adenosine monophosphate; Adenosine triphosphate; an oxidized electron-transfer flavoprotein ; Butyric acid; Butyryl-CoA; Coenzyme A; Crotonoyl-CoA; Hydrogen Ion; NAD; NADH; Protein; Reduced electron-transfer flavoprotein; Water

Reactions among these elements
1. Butyryl-CoA + an oxidized electron-transfer flavoprotein  + Hydrogen Ion => Crotonoyl-CoA + Reduced electron-transfer flavoprotein